UDP-β-L-arabinose biosynthesis I (from UDP-α-D-xylose)

Organism: Zea mays CML52
Source: MaizeGDB_E2P2_CML52 E2P2 pathway table (computationally predicted pathway/genome database)

Identifier: PWY-63
Synonyms: UDP-L-arabinose biosynthesis (de novo synthesis); UDP-L-arabinose biosynthesis I (from UDP-xylose)
Pathway class: UDP-sugar Biosynthesis
Linked pathways: UDP-α-D-xylose -> UDP-α-D-xylose biosynthesis
Evidence in the reference record: computational

Summary (from the reference record of this pathway):
General Information: L-Arabinose, the 4-epimer of D-xylose, is a monosaccharide found primarily in plants. It is mainly present in cell wall polymers such as pectic (rhamnogalacturonan I, rhamnogalacturonan II) and hemicellulosic (xylan, xyloglucan) components, as well as in the glycosyl-moieties of proteins such as arabinogalactan proteins and extensions [PMID 10517829, 10640355]. Although little is known of the incorporation of arabinose into these polymers or the contribution of the arabinosyl-substituents to the functions of the wall polymers, it has been demonstrated that arabinose-containing polymers are derived from UDP-L-arabinose, the activated sugar used by arabinosyltransferases. The formation of UDP-L-arabinose occurs via two routes: a) the de novo synthesis route (this pathway) involves the epimerisation of UDP-D-xylose by a UDP-D-xylose 4-epimerase, and b) a salvage pathway leading to the formation of UDP-L-arabinose from free arabinose (UDP-β-L-arabinose biosynthesis II (from β-L-arabinose)). Key Notes on the Enzymes: Few UDP-D-xylose 4-epimerases have been described in the literature although this enzymatic activity has been described for several plants [PMID 192218, 192219, 13821949, 5483919]. One has been purified from wheat germ extract. When the enzymatic activity of this enzyme was tested, the reversible conversion of UDP-L-arabinose (UDP-L-Ara) to UDP-D-xylose (UDP-D-Xyl) was achieved with an equilibrium constant of 1.25 [PMID 5483919]. More recently, the Arabidopsis thaliana MUR4 mutant was described which was shown to be affected in its ability to epimerize UDP-D-Xyl to UDP-L-Ara [PMID 10517829, 12566589]. Although the MUR4 protein was expressed in transgenic yeast cells and shown to possess UDP-D-xylose 4-epimerase activity, the corresponding enzyme has not yet been fully purified. Important Note: In cell wall the majority of arabinose is in a furanose, not pyranose, configuration.

Reaction steps:
1. UDP-α-D-xylose <=> UDP-β-L-arabinopyranose (EC 5.1.3.5; UDP-ARABINOSE-4-EPIMERASE-RXN)
   enzyme: UDP-arabinose 4-epimerase, encoded by Zm00019ab014610, Zm00019ab068400, Zm00019ab154670, Zm00019ab190150, Zm00019ab192110, Zm00019ab215290, Zm00019ab275820, Zm00019ab294070, Zm00019ab382900, Zm00019ab417200

Genes (10): Zm00019ab014610, Zm00019ab068400, Zm00019ab154670, Zm00019ab190150, Zm00019ab192110, Zm00019ab215290, Zm00019ab275820, Zm00019ab294070, Zm00019ab382900, Zm00019ab417200
